# Protein homeostasis > ubiquitin-proteasome system > membrane-associated protein degradation > ER-associated protein degradation (ERAD) > delivery to proteasome > ubiquitin shuttling factor (DSK2)

Organism: Brassica rapa
Source: MapMan bin assignment (PLAZA 5.0)

Genes assigned to this bin (4):
- BraA01t00312Z
- BraA06t26347Z
- BraA07t28185Z
- BraA09t36764Z

Identifier: 19.2.4.2.4.3
Parent bin: Protein homeostasis > ubiquitin-proteasome system > membrane-associated protein degradation > ER-associated protein degradation (ERAD) > delivery to proteasome
